Gemmobacter-aquarius (paromita98/RECONSTRUCTION-OF-GENOME-SCALE-METABOLIC-MODEL): guanosine nucleotides degradation II
Organism: Paragemmobacter aquarius
30 reactions and 4 genes.

- H2O + AMP → Phosphate + Adenosine in the cytosol. Adenosine 5'-monophosphate phosphohydrolase (EC 3.1.3.5), no gene assigned.
- H2O + Adenosine → Adenine + D-Ribose in the cytosol. Adenosine ribohydrolase (EC 3.2.2.1), encoded by NZ_CP028918_1_1884023_1884955.
- H2O + Xanthosine ⇌ D-Ribose + XAN in the cytosol. Xanthosine ribohydrolase (EC 3.2.2.1), encoded by NZ_CP028918_1_1884023_1884955.
- H2O + Nebularine ⇌ D-Ribose + Purine in the cytosol. N-D-ribosylpurine ribohydrolase (EC 3.2.2.1), encoded by NZ_CP028918_1_1884023_1884955.
- H2O + Nebularine ⇌ Purine + beta-D-Ribofuranose in the cytosol. N-D-ribosylpurine ribohydrolase (EC 3.2.2.1), encoded by NZ_CP028918_1_1884023_1884955.
- H2O + Adenosine ⇌ Adenine + beta-D-Ribofuranose in the cytosol. Adenosine ribohydrolase (EC 3.2.2.1), encoded by NZ_CP028918_1_1884023_1884955.
- H2O + Guanosine ⇌ Guanine + beta-D-Ribofuranose in the cytosol. Guanosine ribohydrolase (EC 3.2.2.1), encoded by NZ_CP028918_1_1884023_1884955.
- H2O + H+ + Guanine → NH3 + XAN in the cytosol. Guanine aminohydrolase (EC 3.5.4.3), encoded by NZ_CP028918_1_2501483_2502685.
- H2O + NAD + HYXN ⇌ H+ + NADH + XAN in the cytosol. hypoxanthine:NAD+ oxidoreductase (EC 1.17.1.4, 1.1.1.204), encoded by NZ_CP028918_1_1836459_1834108.
- H2O + NAD + XAN ⇌ H+ + NADH + Urate in the cytosol. xanthine:NAD+ oxidoreductase (EC 1.17.1.4, 1.1.1.204), encoded by NZ_CP028918_1_1836459_1834108.
- H2O + Xanthosine ⇌ XAN + beta-D-Ribofuranose in the cytosol. Xanthosine ribohydrolase (EC 3.2.2.1), encoded by NZ_CP028918_1_1884023_1884955.
- H2O + Inosine ⇌ HYXN + beta-D-Ribofuranose in the cytosol. Inosine ribohydrolase (EC 3.2.2.1), encoded by NZ_CP028918_1_1884026_1884958.
- H2O + CMP → Phosphate + Cytidine in the cytosol. Cytidine-5'-monophosphate phosphohydrolase (EC 3.1.3.5), no gene assigned.
- H2O + UMP → Phosphate + Uridine in the cytosol. Uridine 5'-monophosphate phosphohydrolase (EC 3.1.3.5), no gene assigned.
- H2O + IMP → Phosphate + Inosine in the cytosol. Inosine 5'-monophosphate phosphohydrolase (EC 3.1.3.5), no gene assigned.
- H2O + Inosine → D-Ribose + HYXN in the cytosol. Inosine ribohydrolase (EC 3.2.2.1), encoded by NZ_CP028918_1_1884026_1884958.
- H2O + GMP → Phosphate + Guanosine in the cytosol. Guanosine 5'-monophosphate phosphohydrolase (EC 3.1.3.5), no gene assigned.
- H2O + Guanosine → D-Ribose + Guanine in the cytosol. Guanosine ribohydrolase (EC 3.2.2.1), encoded by NZ_CP028918_1_1884023_1884955.
- H2O + dTMP → Phosphate + Thymidine in the cytosol. Thymidylate 5'-phosphohydrolase (EC 3.1.3.5), no gene assigned.
- H2O + dCMP → Phosphate + Deoxycytidine in the cytosol. 2'-Deoxycytidine 5'-monophosphate phosphohydrolase (EC 3.1.3.5), no gene assigned.
- H2O + dGMP → Phosphate + Deoxyguanosine in the cytosol. 2'-Deoxyguanosine 5'-monophosphate phosphohydrolase (EC 3.1.3.5), no gene assigned.
- H2O + dAMP → Phosphate + Deoxyadenosine in the cytosol. 2'-Deoxyadenosine 5'-monophosphate phosphohydrolase (EC 3.1.3.5), no gene assigned.
- H2O + dUMP → Phosphate + Deoxyuridine in the cytosol. 2'-Deoxyuridine 5'-monophosphate phosphohydrolase (EC 3.1.3.5), no gene assigned.
- H2O + Nicotinamide ribonucleotide → Phosphate + N-Ribosylnicotinamide in the cytosol. Nicotinamide ribonucleotide phosphohydrolase (EC 3.1.3.5), no gene assigned.
- H2O + N-Ribosylnicotinamide → H+ + D-Ribose + Nicotinamide in the cytosol. N-Ribosylnicotinamide ribohydrolase (EC 3.2.2.1), encoded by NZ_CP028918_1_1884023_1884955.
- H2O + N-Ribosylnicotinamide → H+ + Nicotinamide + beta-D-Ribofuranose in the cytosol. N-ribosylnicotinamide ribohydrolase (EC 3.2.2.1), encoded by NZ_CP028918_1_1884023_1884955.
- H2O + XMP → Phosphate + Xanthosine in the cytosol. Xanthosine 5'-phosphate phosphohydrolase (EC 3.1.3.5), no gene assigned.
- H2O + Nicotinate ribonucleotide → Phosphate + Nicotinate D-ribonucleoside in the cytosol. Nicotinate D-ribonucleotide phosphohydrolase (EC 3.1.3.5), no gene assigned.
- H2O + 5'-Ribonucleotide → Phosphate + H+ + Ribonucleoside in the cytosol. 5'-ribonucleotide phosphohydrolase (EC 3.1.3.5), no gene assigned.
- H2O + dIMP → Phosphate + Deoxyinosine in the cytosol. 5'-nucleotidase (dIMP) (EC 3.1.3.5), no gene assigned.

Genes: NZ_CP028918_1_1884023_1884955, NZ_CP028918_1_2501483_2502685, NZ_CP028918_1_1836459_1834108, NZ_CP028918_1_1884026_1884958